Organism: Dioscorea dumetorum
Source: MapMan bin assignment (PLAZA 5.0)

Genes assigned to this bin (1):
- DDU272G0257

MapMan bin: Cell cycle organisation > DNA replication > preinitiation > origin recognition complex > component ORC2
Identifier: 13.2.1.1.2
Parent bin: Cell cycle organisation > DNA replication > preinitiation > origin recognition complex
